AGORA2 Fructobacillus pseudoficulneus DSM 15468: Aminosugar metabolism
Organism: Fructobacillus pseudoficulneus DSM 15468
7 reactions and 5 genes.

- D-Fructose 6-phosphate + L-glutamine → D-Glucosamine 6-phosphate + L-glutamate in the cytosol. Glutamine-Fructose-6-Phosphate Transaminase (EC 2.6.1.16), encoded by BLW39_RS00710. MetaNetX MNXR100107.
- N-Acetyl-D-glucosamine 1-phosphate + proton + UTP → Diphosphate + UDP-N-acetyl-alpha-D-glucosamine(2-) in the cytosol. UDP-N-Acetylglucosamine Diphosphorylase (EC 2.7.7.23), encoded by BLW39_RS01305 and BLW39_RS01305. MetaNetX MNXR105033.
- UDP-N-acetyl-alpha-D-glucosamine(2-) ⇌ UDP-N-acetyl-D-mannosamine in the cytosol. UDP-N-acetylglucosamine 2-epimerase (EC 5.1.3.14), no gene assigned. MetaNetX MNXR55976.
- UDP-N-acetyl-D-mannosamine + Undecaprenyl diphospho N-acetyl-glucosamine ⇌ N-Acetyl-beta-D-mannosaminyl-1,4-N-acetyl-D- glucosaminyldiphosphoundecaprenol + proton + UDP in the cytosol. beta-1,4-N-acetylmannosaminyltransferase (EC 2.4.1.187), no gene assigned. MetaNetX MNXR71097.
- UDP-N-acetyl-alpha-D-glucosamine(2-) ⇌ UDP-N-acetyl-D-galactosamine(2-) in the cytosol. UDP-N-Acetylglucosamine 4-Epimerase (EC 5.1.3.7), encoded by BLW39_RS04960. MetaNetX MNXR55978.
- Phosphoenolpyruvate + UDP-N-acetyl-alpha-D-glucosamine(2-) ⇌ hydrogenphosphate + UDP-N-acetyl-3-O-(1-carboxyvinyl)-D-glucosamine in the cytosol. UDP-N-acetylglucosamine 1-carboxyvinyltransferase (EC 2.5.1.7), encoded by BLW39_RS05605. MetaNetX MNXR55980.
- UDP-D-galactose(2-) → UDP-D-galacto-1,4-furanose in the cytosol. UDPgalactopyranose mutase (EC 5.4.99.9), encoded by BLW39_RS01095. MetaNetX MNXR55999.

Genes: BLW39_RS00710, BLW39_RS04960, BLW39_RS05605, BLW39_RS01305, BLW39_RS01095